Pathway: Pyruvate metabolism - Thermoanaerobacter italicus
KEGG pathway tit00620
Organism: Thermoanaerobacter italicus (Prokaryotes > Bacteria > Clostridia > Thermoanaerobacter)
Genes are placed on KEGG's reference pathway by orthology. The organism may not use every step.
Class: Metabolism > Carbohydrate metabolism

## Pyruvate oxidation, pyruvate => acetyl-CoA (module M00307, complete in this genome)
1) Pyruvate + Thiamin diphosphate => 2-(alpha-Hydroxyethyl)thiamine diphosphate. Reaction R00014. No gene is listed for this step.
2) 2-(alpha-Hydroxyethyl)thiamine diphosphate + Enzyme N6-(lipoyl)lysine => [Dihydrolipoyllysine-residue acetyltransferase] S-acetyldihydrolipoyllysine + Thiamin diphosphate. Reaction R03270. No gene is listed for this step.
3) [Dihydrolipoyllysine-residue acetyltransferase] S-acetyldihydrolipoyllysine <=> Acetyl-CoA + Enzyme N6-(dihydrolipoyl)lysine. Reaction R02569. No gene is listed for this step.
  Alternative to steps 1-3: Pyruvate => Acetyl-CoA. Pyruvate + CoA + NAD+ <=> Acetyl-CoA + CO2 + NADH + H+ (R00209, EC 1.2.1.104). Catalysed by dihydrolipoyl dehydrogenase: Thit_0255, Thit_1504. Alternatively: 2 Reduced ferredoxin + Acetyl-CoA + CO2 + 2 H+ <=> 2 Oxidized ferredoxin + Pyruvate + CoA (R01196, EC 1.2.7.1, 1.2.7.11). Catalysed by 2-oxoglutarate/2-oxoacid ferredoxin oxidoreductase subunit alpha: Thit_1913; 2-oxoglutarate/2-oxoacid ferredoxin oxidoreductase subunit beta: Thit_1912; pyruvate-ferredoxin/flavodoxin oxidoreductase: Thit_0416. Alternatively: Pyruvate + CoA + Oxidized flavodoxin <=> Acetyl-CoA + CO2 + Reduced flavodoxin (R10866, EC 1.2.8.1). Catalysed by pyruvate-ferredoxin/flavodoxin oxidoreductase: Thit_0416.
4) Enzyme N6-(dihydrolipoyl)lysine <=> Enzyme N6-(lipoyl)lysine. Enzyme N6-(dihydrolipoyl)lysine + NAD+ <=> Enzyme N6-(lipoyl)lysine + NADH + H+ (R07618, EC 1.8.1.4). Catalysed by dihydrolipoyl dehydrogenase: Thit_0255, Thit_1504.

## Phosphate acetyltransferase-acetate kinase pathway, acetyl-CoA => acetate (module M00579, complete in this genome)
1) Acetyl-CoA <=> Acetyl phosphate. Acetyl-CoA + Orthophosphate <=> CoA + Acetyl phosphate (R00230, EC 2.3.1.8). Catalysed by phosphate acetyltransferase: Thit_1289.
2) Acetyl phosphate <=> Acetate. ATP + Acetate <=> ADP + Acetyl phosphate (R00315, EC 2.7.2.1). Catalysed by acetate kinase: Thit_1288.

## Further reactions
  Pyruvate <=> Phosphoenolpyruvate. ATP + Pyruvate + Orthophosphate <=> AMP + Phosphoenolpyruvate + Diphosphate (R00206, EC 2.7.9.1). Catalysed by pyruvate, orthophosphate dikinase: Thit_0929.
  Pyruvate <=> Phosphoenolpyruvate. ATP + Pyruvate + H2O <=> AMP + Phosphoenolpyruvate + Orthophosphate (R00199, EC 2.7.9.2). Catalysed by pyruvate, water dikinase: Thit_0138.
  Phosphoenolpyruvate => Pyruvate. ATP + Pyruvate <=> ADP + Phosphoenolpyruvate (R00200, EC 2.7.1.40). Catalysed by pyruvate kinase: Thit_1629.
  Acetyl phosphate => Acetate. Acetyl phosphate + H2O <=> Acetate + Orthophosphate (R00317, EC 3.6.1.7). Catalysed by acylphosphatase: Thit_1558.
  Acetyl-CoA => (R)-2-Hydroxybutane-1,2,4-tricarboxylate. Acetyl-CoA + H2O + 2-Oxoglutarate <=> (R)-2-Hydroxybutane-1,2,4-tricarboxylate + CoA (R00271, EC 2.3.3.14). Catalysed by homocitrate synthase NifV: Thit_0443.
  (S)-Malate <=> Pyruvate. (S)-Malate + NAD+ <=> Pyruvate + CO2 + NADH + H+ (R00214, EC 1.1.1.38). Catalysed by malate dehydrogenase (oxaloacetate-decarboxylating): Thit_2019.
  Acetyl-CoA => alpha-Isopropylmalate. alpha-Isopropylmalate + CoA <=> Acetyl-CoA + 3-Methyl-2-oxobutanoic acid + H2O (R01213, EC 2.3.3.13). Catalysed by 2-isopropylmalate synthase: Thit_0015, Thit_1620.
  Phosphoenolpyruvate => Pyruvate. Nucleoside triphosphate + Pyruvate <=> NDP + Phosphoenolpyruvate (R02320, EC 2.7.1.40). Catalysed by pyruvate kinase: Thit_1629.
  Oxaloacetate => Pyruvate. Oxaloacetate + 2 Sodium cation <=> Pyruvate + CO2 + 2 Sodium cation (R12212, EC 7.2.4.2). Catalysed by oxaloacetate decarboxylase (Na+ extruding) subunit alpha: Thit_1131.
  (S)-Malate <=> Fumarate. (S)-Malate <=> Fumarate + H2O (R01082, EC 4.2.1.2). Catalysed by fumarate hydratase subunit alpha: Thit_0064; fumarate hydratase subunit beta: Thit_0065.
  (S)-Lactate <=> Pyruvate. (S)-Lactate + NAD+ <=> Pyruvate + NADH + H+ (R00703, EC 1.1.1.27). Catalysed by L-lactate dehydrogenase: Thit_0237.
  Acetaldehyde <=> Acetyl-CoA. Acetaldehyde + CoA + NAD+ <=> Acetyl-CoA + NADH + H+ (R00228, EC 1.2.1.10). Catalysed by acetaldehyde dehydrogenase / alcohol dehydrogenase: Thit_2204.
  Ethanol <=> Acetaldehyde. Ethanol + NAD+ <=> Acetaldehyde + NADH + H+ (R00754, EC 1.1.1.1). Catalysed by acetaldehyde dehydrogenase / alcohol dehydrogenase: Thit_2204.
  (R)-S-Lactoylglutathione => (R)-Lactate. (R)-S-Lactoylglutathione + H2O <=> Glutathione + (R)-Lactate (R01736, EC 3.1.2.6). Catalysed by hydroxyacylglutathione hydrolase: Thit_1023.

## Modules complete in this genome
  Phosphate acetyltransferase-acetate kinase pathway, acetyl-CoA => acetate (M00579)
  Pyruvate oxidation, pyruvate => acetyl-CoA (M00307)
